Organism: Ruegeria pomeroyi DSS-3
Source: RPOM246200Cyc 24.0 (computationally predicted pathway/genome database)

Steps:
1. NAD+ + L-carnitine => 3-dehydrocarnitine + NADH + H+ (EC 1.1.1.108)
   enzyme: L-carnitine dehydrogenase, encoded by SPO_RS07320
2. H+ + 3-dehydrocarnitine => trimethylaminoacetone + CO2
   no enzyme is linked to this step in the database
3. trimethylaminoacetone + H2O + dioxygen + 2 NAD+ => glycine betaine + CO2 + 2 NADH + 3 H+
   no enzyme is linked to this step in the database

Genes (1): SPO_RS07320

This is the pathway L-carnitine degradation II

Identifier: PWY-3602
Pathway class: L-Carnitine Degradation
Part of: γ-butyrobetaine degradation
Linked pathways: L-carnitine -> γ-butyrobetaine + 2-oxoglutarate + dioxygen => L-carnitine + succinate + CO2
Evidence: computational
